L-threonine degradation via oxydo-reductase pathway in Kriegella aquimaris

Class: Amino-acid degradation. Proteins placed by automatic annotation (unreviewed entries).

Sub-pathway: glycine from L-threonine
Step 2 of 2: glycine C-acetyltransferase (EC 2.3.1.29). Genes: kbl (SAMN04488514_102148, A0A1G9LP23)
  glycine + acetyl-CoA = (2S)-2-amino-3-oxobutanoate + CoA [RHEA:20736]
